IMP biosynthesis via de novo pathway in Legionella spiritensis

Class: Purine metabolism. Proteins placed by automatic annotation (unreviewed entries).

Sub-pathway: IMP from 5-formamido-1-(5-phospho-D-ribosyl)imidazole-4-carboxamide
Step 1 of 1: IMP cyclohydrolase (EC 3.5.4.10); phosphoribosylaminoimidazolecarboxamide formyltransferase (EC 2.1.2.3). Genes: purH (Lspi_0336, A0A0W0Z9X2)
  IMP + H2O = 5-formamido-1-(5-phospho-D-ribosyl)imidazole-4-carboxamide [RHEA:18445]
  (6R)-10-formyltetrahydrofolate + 5-amino-1-(5-phospho-beta-D-ribosyl)imidazole-4-carboxamide = 5-formamido-1-(5-phospho-D-ribosyl)imidazole-4-carboxamide + (6S)-5,6,7,8-tetrahydrofolate [RHEA:22192]

Sub-pathway: N(1)-(5-phospho-D-ribosyl)glycinamide from 5-phospho-alpha-D-ribose 1-diphosphate
Step 1 of 2: amidophosphoribosyltransferase (EC 2.4.2.14). Genes: purF (Lspi_0615, A0A0W0Z8U1)
  5-phospho-beta-D-ribosylamine + L-glutamate + diphosphate = 5-phospho-alpha-D-ribose 1-diphosphate + L-glutamine + H2O [RHEA:14905]
Step 2 of 2: phosphoribosylamine--glycine ligase (EC 6.3.4.13). Genes: purD (Lspi_0616, A0A0W0Z9U4)
  5-phospho-beta-D-ribosylamine + glycine + ATP = N(1)-(5-phospho-beta-D-ribosyl)glycinamide + ADP + phosphate + H(+) [RHEA:17453]

Sub-pathway: N(2)-formyl-N(1)-(5-phospho-D-ribosyl)glycinamide from N(1)-(5-phospho-D-ribosyl)glycinamide (10-formyl THF route)
Step 1 of 1: phosphoribosylglycinamide formyltransferase 1 (EC 2.1.2.2). Genes: purN (Lspi_0617, A0A0W0Z8X4)
  N(1)-(5-phospho-beta-D-ribosyl)glycinamide + (6R)-10-formyltetrahydrofolate = N(2)-formyl-N(1)-(5-phospho-beta-D-ribosyl)glycinamide + (6S)-5,6,7,8-tetrahydrofolate + H(+) [RHEA:15053]

Sub-pathway: 5-amino-1-(5-phospho-D-ribosyl)imidazole from N(2)-formyl-N(1)-(5-phospho-D-ribosyl)glycinamide
Step 1 of 2: phosphoribosylformylglycinamidine synthase (EC 6.3.5.3). Genes: purL (Lspi_0611, A0A0W0Z8W5)
  N(2)-formyl-N(1)-(5-phospho-beta-D-ribosyl)glycinamide + L-glutamine + ATP + H2O = 2-formamido-N(1)-(5-O-phospho-beta-D-ribosyl)acetamidine + L-glutamate + ADP + phosphate + H(+) [RHEA:17129]
Step 2 of 2: phosphoribosylformylglycinamidine cyclo-ligase (EC 6.3.3.1). Genes: purM (Lspi_0612, A0A0W0Z8U5)
  2-formamido-N(1)-(5-O-phospho-beta-D-ribosyl)acetamidine + ATP = 5-amino-1-(5-phospho-beta-D-ribosyl)imidazole + ADP + phosphate + H(+) [RHEA:23032]

Sub-pathway: 5-amino-1-(5-phospho-D-ribosyl)imidazole-4-carboxylate from 5-amino-1-(5-phospho-D-ribosyl)imidazole (N5-CAIR route)
Step 1 of 2: 5-(carboxyamino)imidazole ribonucleotide synthase (EC 6.3.4.18). Genes: purK (Lspi_0618, A0A0W0Z8U6)
  5-amino-1-(5-phospho-beta-D-ribosyl)imidazole + hydrogencarbonate + ATP = 5-carboxyamino-1-(5-phospho-D-ribosyl)imidazole + ADP + phosphate + 2 H(+) [RHEA:19317]
Step 2 of 2: 5-(carboxyamino)imidazole ribonucleotide mutase (EC 5.4.99.18). Genes: purE (Lspi_0619, A0A0W0Z921)
  5-carboxyamino-1-(5-phospho-D-ribosyl)imidazole + H(+) = 5-amino-1-(5-phospho-D-ribosyl)imidazole-4-carboxylate [RHEA:13193]

Sub-pathway: 5-amino-1-(5-phospho-D-ribosyl)imidazole-4-carboxamide from 5-amino-1-(5-phospho-D-ribosyl)imidazole-4-carboxylate
Step 1 of 2: phosphoribosylaminoimidazolesuccinocarboxamide synthase (EC 6.3.2.6). Genes: purC (Lspi_0614, A0A0W0Z8W1)
  5-amino-1-(5-phospho-D-ribosyl)imidazole-4-carboxylate + L-aspartate + ATP = (2S)-2-[5-amino-1-(5-phospho-beta-D-ribosyl)imidazole-4-carboxamido]succinate + ADP + phosphate + 2 H(+) [RHEA:22628]
Step 2 of 2: adenylosuccinate lyase (EC 4.3.2.2). Genes: purB (Lspi_2262, A0A0W0YXK5)
  N(6)-(1,2-dicarboxyethyl)-AMP = fumarate + AMP [RHEA:16853]
  (2S)-2-[5-amino-1-(5-phospho-beta-D-ribosyl)imidazole-4-carboxamido]succinate = 5-amino-1-(5-phospho-beta-D-ribosyl)imidazole-4-carboxamide + fumarate [RHEA:23920]
